DNA replication in Acinetobacter genomosp. 33YU

Class: Genetic information processing. Proteins placed by automatic annotation (unreviewed entries).

Member: ribonucleoside-diphosphate reductase (EC 1.17.4.1). Genes: AC058_16385 (A0A1V2URW1)
  a 2'-deoxyribonucleoside 5'-diphosphate + [thioredoxin]-disulfide + H2O = a ribonucleoside 5'-diphosphate + [thioredoxin]-dithiol [RHEA:23252]
Other members. Genes: AC058_16380 (A0A1V2V8Y3)
